A KEGG organism pathway
Organism: Thermogladius calderae (Prokaryotes > Archaea > Thermoproteota > Thermogladius)
Projected from a reference pathway through KEGG orthologs, so not all of it need apply to this organism.

Genes
  TCELL_0349: preprotein translocase subunit SecY [K03076]
  TCELL_0489: GTP-binding signal recognition particle SRP54, G-domain protein [K03106; EC 3.6.5.4]
  TCELL_0383: signal recognition particle-docking protein FtsY [K03110]
  TCELL_0062: signal recognition particle protein Srp19 [K03105]
  TCELL_0041: peptidase S26B, signal peptidase [K13280; EC 3.4.21.89]
  TCELL_1252: hypothetical protein [K13280; EC 3.4.21.89]

The pathway described above: Protein export - Thermogladius calderae
KEGG pathway thg03060
Class: Genetic Information Processing > Folding, sorting and degradation
